Hexose metabolism in Clostridium cavendishii DSM 21758

Class: Carbohydrate metabolism. Proteins placed by automatic annotation (unreviewed entries).

Member: aldose 1-epimerase (EC 5.1.3.3). Genes: SAMN02745163_00407 (A0A1M6BNF6), SAMN02745163_04280 (A0A1M6UIF0)
  alpha-D-glucose = beta-D-glucose [RHEA:10264]
